# One carbon pool by folate - Halopiger xanaduensis
KEGG pathway hxa00670
Organism: Halopiger xanaduensis (Prokaryotes > Archaea > Methanobacteriota > Halopiger)
Derived from the reference map by orthology, which does not show that the pathway is active here.
Class: Metabolism > Metabolism of cofactors and vitamins

Methionine degradation (module M00035, complete in this genome)
1. L-Methionine => S-Adenosyl-L-methionine. Orthophosphate + Diphosphate + S-Adenosyl-L-methionine <=> ATP + L-Methionine + H2O (R00177, EC 2.5.1.6). Catalysed by S-adenosylmethionine synthetase: Halxa_3189.
2. S-Adenosyl-L-methionine => S-Adenosyl-L-homocysteine. S-Adenosyl-L-methionine + DNA cytosine <=> S-Adenosyl-L-homocysteine + 5-Methylcytosine in DNA (R04858, EC 2.1.1.37). Catalysed by DNA (cytosine-5)-methyltransferase 1: Halxa_0224.
3. S-Adenosyl-L-homocysteine => L-Homocysteine. S-Adenosyl-L-homocysteine + H2O <=> Adenosine + L-Homocysteine (R00192, EC 3.13.2.1). Catalysed by adenosylhomocysteinase: Halxa_1266.
4. L-Serine + L-Homocysteine => L-Cystathionine. L-Serine + L-Homocysteine <=> L-Cystathionine + H2O (R01290, EC 4.2.1.22). Catalysed by cystathionine beta-synthase: Halxa_2345.

C1-unit interconversion, prokaryotes (module M00140, partly present)
1. Tetrahydrofolate <=> 5,10-Methylenetetrahydrofolate. 5,10-Methylenetetrahydrofolate + Glycine + H2O <=> Tetrahydrofolate + L-Serine (R00945, EC 2.1.2.1). Catalysed by glycine hydroxymethyltransferase: Halxa_1395, Halxa_3127.
2. 5,10-Methylenetetrahydrofolate <=> 5,10-Methenyltetrahydrofolate. 5,10-Methylenetetrahydrofolate + NADP+ <=> 5,10-Methenyltetrahydrofolate + NADPH (R01220, EC 1.5.1.5). Catalysed by methylenetetrahydrofolate dehydrogenase (NADP+) / methenyltetrahydrofolate cyclohydrolase: Halxa_3124.
3. 5,10-Methenyltetrahydrofolate <=> 10-Formyltetrahydrofolate. 5,10-Methenyltetrahydrofolate + H2O <=> 10-Formyltetrahydrofolate + H+ (R01655, EC 3.5.4.9). Catalysed by methylenetetrahydrofolate dehydrogenase (NADP+) / methenyltetrahydrofolate cyclohydrolase: Halxa_3124.
4. 10-Formyltetrahydrofolate <=> Tetrahydrofolate. Reaction R00943. No gene is listed for this step.

Further reactions
L-Cystathionine => L-Cysteine. L-Cystathionine + H2O <=> L-Cysteine + Ammonia + 2-Oxobutanoate (R01001, EC 4.4.1.1). Catalysed by cystathionine gamma-lyase: Halxa_0671, Halxa_4076.
Tetrahydrofolate + N,N-Dimethylglycine => 5,10-Methylenetetrahydrofolate + Sarcosine. N,N-Dimethylglycine + Tetrahydrofolate + Oxygen <=> Sarcosine + 5,10-Methylenetetrahydrofolate + Hydrogen peroxide (R01564, EC 1.5.3.10). Catalysed by dimethylglycine oxidase: Halxa_1398.
Tetrahydrofolate <=> 5,10-Methylenetetrahydrofolate. [Protein]-S8-aminomethyldihydrolipoyllysine + Tetrahydrofolate <=> Dihydrolipoylprotein + 5,10-Methylenetetrahydrofolate + Ammonia (R04125, EC 2.1.2.10). Catalysed by glycine cleavage system T protein (aminomethyltransferase): Halxa_0800, Halxa_3482.
5,10-Methylenetetrahydrofolate <=> Dihydrofolate. dUMP + 5,10-Methylenetetrahydrofolate <=> Dihydrofolate + dTMP (R02101, EC 2.1.1.45). Catalysed by thymidylate synthase: Halxa_3108.
Dihydrofolate <=> Tetrahydrofolate. Tetrahydrofolate + NAD+ <=> Dihydrofolate + NADH + H+ (R00936, EC 1.5.1.3). Catalysed by dihydrofolate reductase: Halxa_3107.
Dihydrofolate <=> Tetrahydrofolate. Tetrahydrofolate + NADP+ <=> Dihydrofolate + NADPH + H+ (R00939, EC 1.5.1.3). Catalysed by dihydrofolate reductase: Halxa_3107.
5,10-Methenyltetrahydrofolate => Folinic acid. Folinic acid <=> 5,10-Methenyltetrahydrofolate + H2O (R02300, EC 2.1.2.10). Catalysed by glycine cleavage system T protein (aminomethyltransferase): Halxa_0800, Halxa_3482.
Folinic acid => 5,10-Methenyltetrahydrofolate. ATP + Folinic acid + H+ <=> ADP + Orthophosphate + 5,10-Methenyltetrahydrofolate (R02301, EC 6.3.3.2). Catalysed by 5-formyltetrahydrofolate cyclo-ligase: Halxa_3636.
5,10-Methenyltetrahydrofolate => Tetrahydrofolate. 5'-Phosphoribosylglycinamide + 5,10-Methenyltetrahydrofolate + H2O <=> 5'-Phosphoribosyl-N-formylglycinamide + Tetrahydrofolate (R04326, EC 2.1.2.2). Catalysed by phosphoribosylglycinamide/phosphoribosylaminoimidazolecarboxamide formyltransferase: Halxa_3651.
10-Formyltetrahydrofolate => Tetrahydrofolate. 10-Formyltetrahydrofolate + H2O <=> Formate + Tetrahydrofolate (R00944, EC 3.5.1.10). Catalysed by formyltetrahydrofolate deformylase: Halxa_1701.
10-Formyltetrahydrofolate <=> Tetrahydrofolate. 10-Formyltetrahydrofolate + 5'-Phosphoribosylglycinamide <=> Tetrahydrofolate + 5'-Phosphoribosyl-N-formylglycinamide (R04325, EC 2.1.2.2). Catalysed by phosphoribosylglycinamide/phosphoribosylaminoimidazolecarboxamide formyltransferase: Halxa_3651.
10-Formyltetrahydrofolate <=> Tetrahydrofolate. 10-Formyltetrahydrofolate + 1-(5'-Phosphoribosyl)-5-amino-4-imidazolecarboxamide <=> Tetrahydrofolate + 1-(5'-Phosphoribosyl)-5-formamido-4-imidazolecarboxamide (R04560, EC 2.1.2.3). Catalysed by phosphoribosylglycinamide/phosphoribosylaminoimidazolecarboxamide formyltransferase: Halxa_3651.
Folate => Tetrahydrofolate. Tetrahydrofolate + 2 NAD+ <=> Folate + 2 NADH + 2 H+ (R00937, EC 1.5.1.3). Catalysed by dihydrofolate reductase: Halxa_3107.
Folate => Tetrahydrofolate. Tetrahydrofolate + 2 NADP+ <=> Folate + 2 NADPH + 2 H+ (R00940, EC 1.5.1.3). Catalysed by dihydrofolate reductase: Halxa_3107.
Folate <=> Dihydrofolate. Dihydrofolate + NAD+ <=> Folate + NADH + H+ (R02235, EC 1.5.1.3). Catalysed by dihydrofolate reductase: Halxa_3107.
Folate <=> Dihydrofolate. Dihydrofolate + NADP+ <=> Folate + NADPH + H+ (R02236, EC 1.5.1.3). Catalysed by dihydrofolate reductase: Halxa_3107.

Other genes on the map
Halxa_0776: Glycine dehydrogenase (decarboxylating) [K00282; EC 1.4.4.2]
Halxa_0777: aminotransferase class V [K00283; EC 1.4.4.2]
Halxa_1118: dihydrolipoamide dehydrogenase [K00382; EC 1.8.1.4]
Halxa_0801: Glycine cleavage system H protein [K02437]

Modules complete in this genome
Methionine degradation (M00035)
Cysteine biosynthesis, homocysteine + serine => cysteine (M00338)
Glycine cleavage system (M00621)
